MapMan bin: Lipid metabolism > lipid degradation > glycerol metabolism > glycerol kinase
Species: Acer truncatum
Database: MapMan bin assignment (PLAZA 5.0)
Identifier: 5.7.4.2
Parent bin: Lipid metabolism > lipid degradation > glycerol metabolism

Genes assigned to this bin (1):
- Atru.chr1.2868
